Pathway: Monobactam biosynthesis - Dorea formicigenerans
KEGG pathway dfm00261
Organism: Dorea formicigenerans (Prokaryotes > Bacteria > Clostridia > Dorea)
Derived from the reference map by orthology, which does not show that the pathway is active here.
Class: Metabolism > Biosynthesis of other secondary metabolites

[Reactions]
  L-Aspartate => 4-Phospho-L-aspartate. ATP + L-Aspartate <=> ADP + 4-Phospho-L-aspartate (R00480, EC 2.7.2.4). Catalysed by aspartate kinase: NQ560_07520, NQ560_09335.
  Pyruvate + L-Aspartate 4-semialdehyde => (2S,4S)-4-Hydroxy-2,3,4,5-tetrahydrodipicolinate. L-Aspartate 4-semialdehyde + Pyruvate <=> (2S,4S)-4-Hydroxy-2,3,4,5-tetrahydrodipicolinate + H2O (R10147, EC 4.3.3.7). Catalysed by 4-hydroxy-tetrahydrodipicolinate synthase: dapA (NQ560_09375).
  (2S,4S)-4-Hydroxy-2,3,4,5-tetrahydrodipicolinate => 2,3,4,5-Tetrahydrodipicolinate. 2,3,4,5-Tetrahydrodipicolinate + NAD+ + H2O <=> (2S,4S)-4-Hydroxy-2,3,4,5-tetrahydrodipicolinate + NADH + H+ (R04198, EC 1.17.1.8). Catalysed by 4-hydroxy-tetrahydrodipicolinate reductase: dapB (NQ560_09370).
  (2S,4S)-4-Hydroxy-2,3,4,5-tetrahydrodipicolinate => 2,3,4,5-Tetrahydrodipicolinate. 2,3,4,5-Tetrahydrodipicolinate + NADP+ + H2O <=> (2S,4S)-4-Hydroxy-2,3,4,5-tetrahydrodipicolinate + NADPH + H+ (R04199, EC 1.17.1.8). Catalysed by 4-hydroxy-tetrahydrodipicolinate reductase: dapB.

[Other genes on the map]
  asd (NQ560_07135): aspartate-semialdehyde dehydrogenase [K00133; EC 1.2.1.11]
